L-phenylalanine biosynthesis in Sphingopyxis flava

Class: Amino-acid biosynthesis. Proteins placed by automatic annotation (unreviewed entries).

Sub-pathway: phenylpyruvate from prephenate
Step 1 of 1: prephenate dehydratase (EC 4.2.1.51). Genes: SAMN06295937_100419 (A0A1T5ALX5)
  prephenate + H(+) = 3-phenylpyruvate + CO2 + H2O [RHEA:21648]
